Organism: Rattus norvegicus (translated from human by orthology)
Evidence: text mining, prediction, high-throughput screens or automatic expansion of pathway diagrams; not curated as such by hand

Text-mined or predicted regulation:
- Transcription factors without a cited paper, each regulates transcription of [this gene product]: A0A8I5ZMQ8, Egr1, Ets1, Fos, Foxa1, Gata3, Hnf4a, Prdm14, Tfap2c [PAZAR, DoRothEA confidence D]; Thap1, Usf2 [ReMap, DoRothEA confidence D]; Tp53 [ARACNe-GTEx, PAZAR, DoRothEA confidence D]

Target: A6HNH7
Identifier: A6HNH7